Mismatch repair - Kribbella soli
KEGG pathway ksl03430
Organism: Kribbella soli (Prokaryotes > Bacteria > Actinomycetota > Kribbella)
Genes are placed on KEGG's reference pathway by orthology. The organism may not use every step.
Class: Genetic Information Processing > Replication and repair

DNA mismatch repair (MMR) is a highly conserved biological pathway that plays a key role in maintaining genomic stability. MMR corrects DNA mismatches generated during DNA replication, thereby preventing mutations from becoming permanent in dividing cells. MMR also suppresses homologous recombination and was recently shown to play a role in DNA damage signaling. Defects in MMR are associated with genome-wide instability, predisposition to certain types of cancer including HNPCC, resistance to certain chemotherapeutic agents, and abnormalities in meiosis and sterility in mammalian systems. The Escherichia coli MMR pathway has been extensively studied and is well characterized. In E. coli, the mismatch-activated MutS-MutL-ATP complex licenses MutH to incise the nearest unmethylated GATC sequence. UvrD and an exonuclease generate a gap. This gap is filled by pol III and DNA ligase. The GATC sites are then methylated by Dam. Several human MMR proteins have been identified based on their homology to E. coli MMR proteins. These include human homologs of MutS and MutL. Although E. coli MutS and MutL proteins are homodimers, human MutS and MutL homologs are heterodimers. The role of hemimethylated dGATC sites as a signal for strand discrimination is not conserved from E. coli to human. Human MMR is presumed to be nick-directed in vivo, and is thought to discriminate daughter and template strands using a strand-specific nick.

Genes:
  ligA (OG809_35400): DNA ligase (NAD+) [K01972; EC 6.5.1.2]
  ligA (OG809_40510): DNA ligase (NAD+) [K01972; EC 6.5.1.2]
  dnaE (OG809_27560): DNA polymerase III subunit alpha [K02337; EC 2.7.7.7]
  dnaN (OG809_11550): DNA polymerase III subunit beta [K02338; EC 2.7.7.7]
  dnaN (OG809_23320): DNA polymerase III subunit beta [K02338; EC 2.7.7.7]
  holA (OG809_24455): DNA polymerase III subunit delta [K02340; EC 2.7.7.7]
  xseA (OG809_02685): exodeoxyribonuclease VII large subunit [K03601; EC 3.1.11.6]
